Glycolysis in Gluconobacter morbifer G707

Class: Carbohydrate degradation. Proteins placed by automatic annotation (unreviewed entries).

Sub-pathway: D-glyceraldehyde 3-phosphate and glycerone phosphate from D-glucose
Step 2 of 4: glucose-6-phosphate isomerase (EC 5.3.1.9). Genes: tal (GMO_03970, G6XFY2)
  alpha-D-glucose 6-phosphate = beta-D-fructose 6-phosphate [RHEA:11816]

Sub-pathway: D-glyceraldehyde 3-phosphate from glycerone phosphate
Step 1 of 1: triose-phosphate isomerase (EC 5.3.1.1). Genes: GMO_10820 (G6XHT8), GMO_24310 (G6XL08)
  D-glyceraldehyde 3-phosphate = dihydroxyacetone phosphate [RHEA:18585]

Sub-pathway: pyruvate from D-glyceraldehyde 3-phosphate
Step 2 of 5: phosphoglycerate kinase (EC 2.7.2.3). Genes: pgk (GMO_24730, G6XL50)
  (2R)-3-phosphoglycerate + ATP = (2R)-3-phospho-glyceroyl phosphate + ADP [RHEA:14801]
Step 3 of 5: phosphoglycerate mutase (2,3-diphosphoglycerate-dependent) (EC 5.4.2.11); phosphoglycerate mutase (2,3-diphosphoglycerate-independent) (EC 5.4.2.12). Genes: gpmI (GMO_22120, G6XLG3)
  (2R)-2-phosphoglycerate = (2R)-3-phosphoglycerate [RHEA:15901]
Step 4 of 5: phosphopyruvate hydratase (EC 4.2.1.11). Genes: eno (GMO_10770, G6XHT3)
  (2R)-2-phosphoglycerate = phosphoenolpyruvate + H2O [RHEA:10164]
Step 5 of 5: pyruvate kinase (EC 2.7.1.40). Genes: GMO_10490 (G6XIV3)
  pyruvate + ATP = phosphoenolpyruvate + ADP + H(+) [RHEA:18157]

Not placed at a step:
Other members. Genes: GMO_17380 (G6XK09)
